spermine and spermidine degradation I

Organism: Oryza glaberrima
Source: OglaberrimaCyc enzyme list, placed on PMN pathways by enzyme name (computationally predicted pathway/genome database)

Reactions in order:
1. acetyl-CoA + spermine => N1-acetylspermine + coenzyme A + H+ (EC 2.3.1.57; RXN-9939)
   no enzyme is linked to this step in the database
2. N1-acetylspermine + dioxygen + H2O => spermidine + 3-acetamidopropanal + hydrogen peroxide (EC 1.5.3.13; RXN-9940)
   enzyme: N1-acetylspermine oxidase, encoded by ORGLA03G0066100
3. spermine + dioxygen + H2O => spermidine + 3-aminopropanal + hydrogen peroxide (EC 1.5.3.17, 1.5.3.16; RXN-9015)
   enzyme: spermine oxidase, encoded by ORGLA04G0254500, ORGLA04G0254600, ORGLA04G0228200, ORGLA04G0185900, ORGLA08G0021300, ORGLA03G0066100, ORGLA02G0285500, ORGLA02G0221700, ORGLA01G0235300
4. acetyl-CoA + spermidine => N1-acetylspermidine + H+ + coenzyme A (EC 2.3.1.57; SPERMACTRAN-RXN)
   no enzyme is linked to this step in the database
   follows step 2
5. N1-acetylspermidine + dioxygen + H2O => putrescine + 3-acetamidopropanal + hydrogen peroxide (EC 1.5.3.13, 1.5.3.17; RXN-12091)
   enzyme: N1-acetylspermidine oxidase, encoded by ORGLA04G0254500, ORGLA04G0254600, ORGLA04G0228200, ORGLA04G0185900, ORGLA08G0021300, ORGLA02G0285500, ORGLA02G0221700, ORGLA01G0235300

Genes (9): ORGLA03G0066100, ORGLA04G0254500, ORGLA04G0254600, ORGLA04G0228200, ORGLA04G0185900, ORGLA08G0021300, ORGLA02G0285500, ORGLA02G0221700, ORGLA01G0235300

Identifier: PWY-6117
Synonyms: polyamine degradation I
Pathway class: Spermine and Spermidine Degradation
Expected taxonomic range: Opisthokonta; Apicomplexa
References: PMID 13678416, 16756494, 15221502, 17371265

Summary (from the reference record of this pathway):
General Background Polyamines such as spermine and spermidine are required for normal cellular function through their interaction with cellular macromolecules. They are critical regulators of cell growth, differentiation and death. Their metabolism is complex and many mechanisms regulate their levels to maintain polyamine homeostasis, including transcriptional, translational and post-translational regulation. Polyamine research has been of particular interest in the development of drugs to treat parasitic infections and cancer. Polyamines are found in all forms of life with the exception of the Methanobacteriales and Halobacteriales orders of archaea. In eukaryotic cells, the three polyamines spermine, spermidine and putrescine are biosynthesized from L-arginine (via L-ornithine) and L-methionine (see pathways spermine biosynthesis, spermidine biosynthesis I and putrescine biosynthesis III). Their degradation has been described as a retroconversion (or counter-conversion) of the biosynthetic process. Reviewed in [PMID 13678416] and [PMID 16756494]. Also see putrescine degradation III. About This Pathway In mammalian cells, the main mechanism for spermine and spermidine degradation involves the use of acetyl-CoA to convert them to N1-acetylated derivatives in the cytosol (a rate-limiting, or regulatory step) controlled by the inducible enzyme spermidine/spermine N1-acetyltransferase. This is followed by oxidation of the N1-acetylated derivatives in perosxisomes by a peroxisomal polyamine oxidase that has a preference for acetylated substrates. In addition, a cytosolic spermine oxidase degrades spermine to spermidine. The 3-aminopropanal formed in this reaction is an intermediate in β-alanine biosynthesis (see β-alanine biosynthesis I and β-alanine biosynthesis). The metabolic fate of 3-acetamidopropanal is unclear, although it may be metabolized within peroxisomes by aldehyde and alcohol dehydrogenases and may give rise to β-alanine via EC 3.5.1.21 (reviewed in [PMID 15221502]). Hydrogen peroxide may be degraded by peroxisomal catalase. In addition to their retroconversion to spermidine or putrescine, the N1-acetylated derivatives are also be exported from normal cells into the extracellular environment, as is putrescine. However, they are found in high concentration inside cancer cells, which links altered polyamine metabolism with carcinogenesis. This is an active field of research. The direct conversion of spermine to spermidine without acetylation, via spermine oxidase, is a more recent discovery and its significance to polyamine metabolism is under investigation. Reviewed in [PMID 13678416, 16756494] and [PMID 17371265].
